Organism: Raphanus sativus
Source: PlantRegMap
Method: promoter motif matches that lie in conserved elements or pass the FunTFBS conservation filter

Targets with a functional binding site (FunTFBS) (184):
Rsa1.0_00003.1_g00018.1, Rsa1.0_00005.1_g00026.1, Rsa1.0_00008.1_g00077.1, Rsa1.0_00012.1_g00035.1, Rsa1.0_00016.1_g00038.1, Rsa1.0_00016.1_g00039.1, Rsa1.0_00016.1_g00056.1, Rsa1.0_00019.1_g00019.1, Rsa1.0_00019.1_g00066.1, Rsa1.0_00019.1_g00070.1, Rsa1.0_00020.1_g00011.1, Rsa1.0_00025.1_g00041.1, Rsa1.0_00027.1_g00058.1, Rsa1.0_00028.1_g00020.1, Rsa1.0_00035.1_g00027.1, Rsa1.0_00037.1_g00002.1, Rsa1.0_00037.1_g00032.1, Rsa1.0_00050.1_g00011.1, Rsa1.0_00067.1_g00029.1, Rsa1.0_00067.1_g00052.1, Rsa1.0_00068.1_g00013.1, Rsa1.0_00075.1_g00003.1, Rsa1.0_00075.1_g00006.1, Rsa1.0_00075.1_g00007.1, Rsa1.0_00096.1_g00034.1,
Rsa1.0_00096.1_g00035.1, Rsa1.0_00098.1_g00031.1, Rsa1.0_00101.1_g00043.1, Rsa1.0_00107.1_g00031.1, Rsa1.0_00112.1_g00006.1, Rsa1.0_00112.1_g00025.1, Rsa1.0_00112.1_g00026.1, Rsa1.0_00123.1_g00019.1, Rsa1.0_00127.1_g00025.1, Rsa1.0_00153.1_g00024.1, Rsa1.0_00163.1_g00007.1, Rsa1.0_00173.1_g00040.1, Rsa1.0_00185.1_g00005.1, Rsa1.0_00188.1_g00003.1, Rsa1.0_00190.1_g00044.1, Rsa1.0_00190.1_g00045.1, Rsa1.0_00198.1_g00027.1, Rsa1.0_00198.1_g00028.1, Rsa1.0_00198.1_g00038.1, Rsa1.0_00198.1_g00039.1, Rsa1.0_00209.1_g00013.1, Rsa1.0_00237.1_g00012.1, Rsa1.0_00271.1_g00022.1, Rsa1.0_00280.1_g00010.1, Rsa1.0_00300.1_g00005.1,
Rsa1.0_00300.1_g00006.1, Rsa1.0_00333.1_g00018.1, Rsa1.0_00336.1_g00009.1, Rsa1.0_00347.1_g00018.1, Rsa1.0_00356.1_g00006.1, Rsa1.0_00365.1_g00014.1, Rsa1.0_00383.1_g00026.1, Rsa1.0_00387.1_g00002.1, Rsa1.0_00403.1_g00003.1, Rsa1.0_00422.1_g00008.1, Rsa1.0_00423.1_g00005.1, Rsa1.0_00425.1_g00004.1, Rsa1.0_00426.1_g00014.1, Rsa1.0_00427.1_g00011.1, Rsa1.0_00434.1_g00017.1, Rsa1.0_00435.1_g00024.1, Rsa1.0_00448.1_g00007.1, Rsa1.0_00457.1_g00037.1, Rsa1.0_00467.1_g00017.1, Rsa1.0_00469.1_g00008.1, Rsa1.0_00476.1_g00041.1, Rsa1.0_00491.1_g00014.1, Rsa1.0_00497.1_g00012.1, Rsa1.0_00514.1_g00002.1, Rsa1.0_00514.1_g00003.1,
Rsa1.0_00593.1_g00021.1, Rsa1.0_00620.1_g00014.1, Rsa1.0_00670.1_g00007.1, Rsa1.0_00682.1_g00005.1, Rsa1.0_00682.1_g00006.1, Rsa1.0_00688.1_g00005.1, Rsa1.0_00699.1_g00004.1, Rsa1.0_00706.1_g00042.1, Rsa1.0_00741.1_g00005.1, Rsa1.0_00741.1_g00006.1, Rsa1.0_00781.1_g00002.1, Rsa1.0_00807.1_g00006.1, Rsa1.0_00821.1_g00002.1, Rsa1.0_00821.1_g00003.1, Rsa1.0_00822.1_g00010.1, Rsa1.0_00825.1_g00004.1, Rsa1.0_00825.1_g00005.1, Rsa1.0_00833.1_g00014.1, Rsa1.0_00848.1_g00020.1, Rsa1.0_00848.1_g00021.1, Rsa1.0_00877.1_g00004.1, Rsa1.0_00891.1_g00002.1, Rsa1.0_00905.1_g00007.1, Rsa1.0_00911.1_g00006.1, Rsa1.0_00915.1_g00022.1,
Rsa1.0_00944.1_g00001.1, Rsa1.0_01001.1_g00008.1, Rsa1.0_01022.1_g00008.1, Rsa1.0_01079.1_g00003.1, Rsa1.0_01081.1_g00003.1, Rsa1.0_01124.1_g00003.1, Rsa1.0_01143.1_g00007.1, Rsa1.0_01157.1_g00006.1, Rsa1.0_01185.1_g00012.1, Rsa1.0_01491.1_g00005.1, Rsa1.0_01622.1_g00006.1, Rsa1.0_01648.1_g00005.1, Rsa1.0_01662.1_g00007.1, Rsa1.0_01662.1_g00009.1, Rsa1.0_01712.1_g00005.1, Rsa1.0_01715.1_g00002.1, Rsa1.0_01771.1_g00005.1, Rsa1.0_01850.1_g00002.1, Rsa1.0_01850.1_g00003.1, Rsa1.0_01857.1_g00008.1, Rsa1.0_01868.1_g00005.1, Rsa1.0_01872.1_g00007.1, Rsa1.0_01896.1_g00001.1, Rsa1.0_01926.1_g00003.1, Rsa1.0_01926.1_g00004.1,
Rsa1.0_01931.1_g00004.1, Rsa1.0_01943.1_g00003.1, Rsa1.0_01959.1_g00004.1, Rsa1.0_02000.1_g00004.1, Rsa1.0_02000.1_g00005.1, Rsa1.0_02027.1_g00006.1, Rsa1.0_02036.1_g00003.1, Rsa1.0_02043.1_g00010.1, Rsa1.0_02244.1_g00004.1, Rsa1.0_02247.1_g00009.1, Rsa1.0_02295.1_g00005.1, Rsa1.0_02327.1_g00003.1, Rsa1.0_02400.1_g00008.1, Rsa1.0_02428.1_g00002.1, Rsa1.0_02466.1_g00007.1, Rsa1.0_02505.1_g00010.1, Rsa1.0_02581.1_g00007.1, Rsa1.0_02671.1_g00001.1, Rsa1.0_02808.1_g00003.1, Rsa1.0_02843.1_g00003.1, Rsa1.0_02868.1_g00002.1, Rsa1.0_02916.1_g00003.1, Rsa1.0_02922.1_g00006.1, Rsa1.0_02931.1_g00004.1, Rsa1.0_03034.1_g00002.1,
Rsa1.0_03101.1_g00002.1, Rsa1.0_03113.1_g00003.1, Rsa1.0_03191.1_g00009.1, Rsa1.0_03191.1_g00010.1, Rsa1.0_03247.1_g00003.1, Rsa1.0_03292.1_g00002.1, Rsa1.0_03342.1_g00003.1, Rsa1.0_03460.1_g00001.1, Rsa1.0_03479.1_g00003.1, Rsa1.0_03502.1_g00003.1, Rsa1.0_03513.1_g00002.1, Rsa1.0_03524.1_g00004.1, Rsa1.0_03524.1_g00005.1, Rsa1.0_03532.1_g00003.1, Rsa1.0_03540.1_g00001.1, Rsa1.0_03591.1_g00001.1, Rsa1.0_03668.1_g00005.1, Rsa1.0_03862.1_g00006.1, Rsa1.0_03925.1_g00001.1, Rsa1.0_04079.1_g00001.1, Rsa1.0_04279.1_g00001.1, Rsa1.0_04375.1_g00003.1, Rsa1.0_04394.1_g00004.1, Rsa1.0_04714.1_g00001.1, Rsa1.0_04720.1_g00003.1,
Rsa1.0_04848.1_g00001.1, Rsa1.0_04925.1_g00003.1, Rsa1.0_05019.1_g00002.1, Rsa1.0_05043.1_g00002.1, Rsa1.0_05082.1_g00002.1, Rsa1.0_05600.1_g00001.1, Rsa1.0_06073.1_g00002.1, Rsa1.0_06271.1_g00001.1, Rsa1.0_06561.1_g00001.1

Targets with a motif in a conserved element (815):
Rsa1.0_00001.1_g00061.1, Rsa1.0_00001.1_g00067.1, Rsa1.0_00001.1_g00069.1, Rsa1.0_00002.1_g00012.1, Rsa1.0_00005.1_g00015.1, Rsa1.0_00006.1_g00043.1, Rsa1.0_00006.1_g00054.1, Rsa1.0_00006.1_g00062.1, Rsa1.0_00008.1_g00023.1, Rsa1.0_00008.1_g00024.1, Rsa1.0_00008.1_g00069.1, Rsa1.0_00009.1_g00007.1, Rsa1.0_00009.1_g00015.1, Rsa1.0_00009.1_g00031.1, Rsa1.0_00010.1_g00004.1, Rsa1.0_00011.1_g00007.1, Rsa1.0_00013.1_g00031.1, Rsa1.0_00014.1_g00021.1, Rsa1.0_00014.1_g00022.1, Rsa1.0_00014.1_g00023.1, Rsa1.0_00015.1_g00021.1, Rsa1.0_00016.1_g00035.1, Rsa1.0_00016.1_g00080.1, Rsa1.0_00016.1_g00089.1, Rsa1.0_00017.1_g00023.1,
Rsa1.0_00017.1_g00049.1, Rsa1.0_00017.1_g00136.1, Rsa1.0_00018.1_g00034.1, Rsa1.0_00018.1_g00067.1, Rsa1.0_00019.1_g00027.1, Rsa1.0_00019.1_g00056.1, Rsa1.0_00019.1_g00076.1, Rsa1.0_00020.1_g00003.1, Rsa1.0_00022.1_g00033.1, Rsa1.0_00024.1_g00011.1, Rsa1.0_00024.1_g00021.1, Rsa1.0_00024.1_g00022.1, Rsa1.0_00025.1_g00003.1, Rsa1.0_00025.1_g00009.1, Rsa1.0_00025.1_g00030.1, Rsa1.0_00027.1_g00057.1, Rsa1.0_00028.1_g00019.1, Rsa1.0_00030.1_g00013.1, Rsa1.0_00030.1_g00014.1, Rsa1.0_00030.1_g00034.1, Rsa1.0_00030.1_g00043.1, Rsa1.0_00031.1_g00011.1, Rsa1.0_00031.1_g00019.1, Rsa1.0_00031.1_g00035.1, Rsa1.0_00031.1_g00036.1,
Rsa1.0_00033.1_g00004.1, Rsa1.0_00033.1_g00005.1, Rsa1.0_00033.1_g00030.1, Rsa1.0_00034.1_g00011.1, Rsa1.0_00034.1_g00020.1, Rsa1.0_00035.1_g00015.1, Rsa1.0_00035.1_g00016.1, Rsa1.0_00037.1_g00015.1, Rsa1.0_00038.1_g00034.1, Rsa1.0_00038.1_g00041.1, Rsa1.0_00039.1_g00036.1, Rsa1.0_00040.1_g00019.1, Rsa1.0_00040.1_g00020.1, Rsa1.0_00040.1_g00024.1, Rsa1.0_00040.1_g00059.1, Rsa1.0_00042.1_g00014.1, Rsa1.0_00044.1_g00034.1, Rsa1.0_00045.1_g00005.1, Rsa1.0_00046.1_g00006.1, Rsa1.0_00047.1_g00027.1, Rsa1.0_00047.1_g00035.1, Rsa1.0_00048.1_g00038.1, Rsa1.0_00049.1_g00013.1, Rsa1.0_00049.1_g00014.1, Rsa1.0_00050.1_g00007.1,
Rsa1.0_00050.1_g00029.1, Rsa1.0_00053.1_g00013.1, Rsa1.0_00053.1_g00017.1, Rsa1.0_00053.1_g00025.1, Rsa1.0_00054.1_g00005.1, Rsa1.0_00055.1_g00006.1, Rsa1.0_00055.1_g00007.1, Rsa1.0_00055.1_g00019.1, Rsa1.0_00056.1_g00001.1, Rsa1.0_00056.1_g00009.1, Rsa1.0_00056.1_g00013.1, Rsa1.0_00056.1_g00014.1, Rsa1.0_00056.1_g00066.1, Rsa1.0_00056.1_g00069.1, Rsa1.0_00058.1_g00020.1, Rsa1.0_00058.1_g00023.1, Rsa1.0_00064.1_g00019.1, Rsa1.0_00064.1_g00040.1, Rsa1.0_00065.1_g00034.1, Rsa1.0_00065.1_g00069.1, Rsa1.0_00066.1_g00010.1, Rsa1.0_00067.1_g00017.1, Rsa1.0_00067.1_g00026.1, Rsa1.0_00067.1_g00053.1, Rsa1.0_00069.1_g00038.1,
Rsa1.0_00071.1_g00025.1, Rsa1.0_00071.1_g00034.1, Rsa1.0_00071.1_g00047.1, Rsa1.0_00073.1_g00010.1, Rsa1.0_00077.1_g00026.1, Rsa1.0_00078.1_g00008.1, Rsa1.0_00078.1_g00034.1, Rsa1.0_00079.1_g00035.1, Rsa1.0_00079.1_g00038.1, Rsa1.0_00083.1_g00024.1, Rsa1.0_00084.1_g00015.1, Rsa1.0_00086.1_g00014.1, Rsa1.0_00087.1_g00019.1, Rsa1.0_00087.1_g00026.1, Rsa1.0_00087.1_g00027.1, Rsa1.0_00087.1_g00028.1, Rsa1.0_00087.1_g00061.1, Rsa1.0_00087.1_g00069.1, Rsa1.0_00087.1_g00082.1, Rsa1.0_00087.1_g00107.1, Rsa1.0_00087.1_g00112.1, Rsa1.0_00088.1_g00013.1, Rsa1.0_00090.1_g00029.1, Rsa1.0_00092.1_g00008.1, Rsa1.0_00092.1_g00034.1,
Rsa1.0_00092.1_g00035.1, Rsa1.0_00094.1_g00031.1, Rsa1.0_00095.1_g00008.1, Rsa1.0_00095.1_g00014.1, Rsa1.0_00096.1_g00028.1, Rsa1.0_00098.1_g00023.1, Rsa1.0_00101.1_g00025.1, Rsa1.0_00101.1_g00026.1, Rsa1.0_00101.1_g00034.1, Rsa1.0_00101.1_g00036.1, Rsa1.0_00104.1_g00017.1, Rsa1.0_00104.1_g00052.1, Rsa1.0_00105.1_g00027.1, Rsa1.0_00107.1_g00054.1, Rsa1.0_00107.1_g00059.1, Rsa1.0_00107.1_g00060.1, Rsa1.0_00108.1_g00019.1, Rsa1.0_00110.1_g00020.1, Rsa1.0_00111.1_g00053.1, Rsa1.0_00112.1_g00016.1, Rsa1.0_00112.1_g00017.1, Rsa1.0_00113.1_g00001.1, Rsa1.0_00113.1_g00025.1, Rsa1.0_00116.1_g00003.1, Rsa1.0_00117.1_g00013.1,
Rsa1.0_00122.1_g00025.1, Rsa1.0_00123.1_g00057.1, Rsa1.0_00127.1_g00012.1, Rsa1.0_00127.1_g00013.1, Rsa1.0_00127.1_g00033.1, Rsa1.0_00128.1_g00004.1, Rsa1.0_00128.1_g00010.1, Rsa1.0_00128.1_g00011.1, Rsa1.0_00128.1_g00045.1, Rsa1.0_00131.1_g00051.1, Rsa1.0_00131.1_g00053.1, Rsa1.0_00131.1_g00056.1, Rsa1.0_00131.1_g00057.1, Rsa1.0_00131.1_g00064.1, Rsa1.0_00134.1_g00019.1, Rsa1.0_00136.1_g00018.1, Rsa1.0_00137.1_g00017.1, Rsa1.0_00141.1_g00020.1, Rsa1.0_00141.1_g00021.1, Rsa1.0_00142.1_g00021.1, Rsa1.0_00144.1_g00002.1, Rsa1.0_00146.1_g00003.1, Rsa1.0_00146.1_g00013.1, Rsa1.0_00147.1_g00018.1, Rsa1.0_00148.1_g00016.1,
Rsa1.0_00157.1_g00023.1, Rsa1.0_00157.1_g00031.1, Rsa1.0_00158.1_g00017.1, Rsa1.0_00159.1_g00025.1, Rsa1.0_00165.1_g00006.1, Rsa1.0_00165.1_g00007.1, Rsa1.0_00171.1_g00018.1, Rsa1.0_00175.1_g00022.1, Rsa1.0_00178.1_g00007.1, Rsa1.0_00178.1_g00008.1, Rsa1.0_00178.1_g00009.1, Rsa1.0_00178.1_g00011.1, Rsa1.0_00178.1_g00012.1, Rsa1.0_00179.1_g00011.1, Rsa1.0_00179.1_g00014.1, Rsa1.0_00179.1_g00016.1, Rsa1.0_00184.1_g00012.1, Rsa1.0_00188.1_g00007.1, Rsa1.0_00190.1_g00001.1, Rsa1.0_00190.1_g00022.1, Rsa1.0_00192.1_g00036.1, Rsa1.0_00192.1_g00041.1, Rsa1.0_00194.1_g00002.1, Rsa1.0_00194.1_g00003.1, Rsa1.0_00194.1_g00008.1,
Rsa1.0_00196.1_g00008.1, Rsa1.0_00196.1_g00009.1, Rsa1.0_00196.1_g00020.1, Rsa1.0_00201.1_g00009.1, Rsa1.0_00201.1_g00036.1, Rsa1.0_00204.1_g00013.1, Rsa1.0_00204.1_g00018.1, Rsa1.0_00204.1_g00027.1, Rsa1.0_00204.1_g00028.1, Rsa1.0_00208.1_g00003.1, Rsa1.0_00208.1_g00007.1, Rsa1.0_00210.1_g00006.1, Rsa1.0_00211.1_g00028.1, Rsa1.0_00215.1_g00012.1, Rsa1.0_00216.1_g00005.1, Rsa1.0_00217.1_g00011.1, Rsa1.0_00218.1_g00025.1, Rsa1.0_00221.1_g00009.1, Rsa1.0_00223.1_g00012.1, Rsa1.0_00231.1_g00007.1, Rsa1.0_00231.1_g00015.1, Rsa1.0_00237.1_g00001.1, Rsa1.0_00237.1_g00002.1, Rsa1.0_00237.1_g00040.1, Rsa1.0_00246.1_g00004.1,
Rsa1.0_00246.1_g00020.1, Rsa1.0_00246.1_g00023.1, Rsa1.0_00253.1_g00026.1, Rsa1.0_00259.1_g00016.1, Rsa1.0_00265.1_g00024.1, Rsa1.0_00269.1_g00009.1, Rsa1.0_00271.1_g00021.1, Rsa1.0_00275.1_g00023.1, Rsa1.0_00282.1_g00019.1, Rsa1.0_00284.1_g00015.1, Rsa1.0_00284.1_g00025.1, Rsa1.0_00288.1_g00020.1, Rsa1.0_00288.1_g00021.1, Rsa1.0_00293.1_g00018.1, Rsa1.0_00298.1_g00025.1, Rsa1.0_00302.1_g00018.1, Rsa1.0_00303.1_g00001.1, Rsa1.0_00305.1_g00004.1, Rsa1.0_00312.1_g00008.1, Rsa1.0_00320.1_g00006.1, Rsa1.0_00321.1_g00013.1, Rsa1.0_00321.1_g00014.1, Rsa1.0_00323.1_g00006.1, Rsa1.0_00329.1_g00041.1, Rsa1.0_00329.1_g00042.1,
Rsa1.0_00330.1_g00008.1, Rsa1.0_00332.1_g00001.1, Rsa1.0_00332.1_g00012.1, Rsa1.0_00335.1_g00023.1, Rsa1.0_00336.1_g00018.1, Rsa1.0_00339.1_g00006.1, Rsa1.0_00339.1_g00007.1, Rsa1.0_00344.1_g00019.1, Rsa1.0_00344.1_g00021.1, Rsa1.0_00345.1_g00003.1, Rsa1.0_00351.1_g00025.1, Rsa1.0_00353.1_g00004.1, Rsa1.0_00354.1_g00006.1, Rsa1.0_00354.1_g00011.1, Rsa1.0_00357.1_g00002.1, Rsa1.0_00361.1_g00013.1, Rsa1.0_00362.1_g00019.1, Rsa1.0_00363.1_g00002.1, Rsa1.0_00363.1_g00011.1, Rsa1.0_00367.1_g00014.1, Rsa1.0_00374.1_g00022.1, Rsa1.0_00374.1_g00023.1, Rsa1.0_00376.1_g00017.1, Rsa1.0_00380.1_g00002.1, Rsa1.0_00382.1_g00016.1,
Rsa1.0_00383.1_g00013.1, Rsa1.0_00385.1_g00005.1, Rsa1.0_00386.1_g00022.1, Rsa1.0_00387.1_g00019.1, Rsa1.0_00392.1_g00005.1, Rsa1.0_00392.1_g00006.1, Rsa1.0_00394.1_g00026.1, Rsa1.0_00397.1_g00001.1, Rsa1.0_00401.1_g00011.1, Rsa1.0_00402.1_g00004.1, Rsa1.0_00404.1_g00005.1, Rsa1.0_00409.1_g00019.1, Rsa1.0_00414.1_g00018.1, Rsa1.0_00414.1_g00025.1, Rsa1.0_00419.1_g00021.1, Rsa1.0_00421.1_g00014.1, Rsa1.0_00424.1_g00004.1, Rsa1.0_00424.1_g00012.1, Rsa1.0_00427.1_g00004.1, Rsa1.0_00428.1_g00005.1, Rsa1.0_00432.1_g00010.1, Rsa1.0_00434.1_g00012.1, Rsa1.0_00435.1_g00007.1, Rsa1.0_00435.1_g00011.1, Rsa1.0_00437.1_g00003.1,
Rsa1.0_00437.1_g00007.1, Rsa1.0_00451.1_g00020.1, Rsa1.0_00457.1_g00038.1, Rsa1.0_00460.1_g00008.1, Rsa1.0_00461.1_g00004.1, Rsa1.0_00464.1_g00012.1, Rsa1.0_00468.1_g00001.1, Rsa1.0_00468.1_g00002.1, Rsa1.0_00472.1_g00015.1, Rsa1.0_00472.1_g00016.1, Rsa1.0_00474.1_g00005.1, Rsa1.0_00495.1_g00001.1, Rsa1.0_00496.1_g00003.1, Rsa1.0_00502.1_g00012.1, Rsa1.0_00503.1_g00018.1, Rsa1.0_00504.1_g00014.1, Rsa1.0_00505.1_g00010.1, Rsa1.0_00505.1_g00017.1, Rsa1.0_00506.1_g00003.1, Rsa1.0_00512.1_g00016.1, Rsa1.0_00514.1_g00001.1, Rsa1.0_00518.1_g00014.1, Rsa1.0_00518.1_g00015.1, Rsa1.0_00519.1_g00007.1, Rsa1.0_00524.1_g00009.1,
Rsa1.0_00524.1_g00010.1, Rsa1.0_00525.1_g00017.1, Rsa1.0_00526.1_g00015.1, Rsa1.0_00526.1_g00016.1, Rsa1.0_00533.1_g00016.1, Rsa1.0_00543.1_g00013.1, Rsa1.0_00543.1_g00014.1, Rsa1.0_00546.1_g00019.1, Rsa1.0_00546.1_g00020.1, Rsa1.0_00549.1_g00003.1, Rsa1.0_00550.1_g00014.1, Rsa1.0_00551.1_g00015.1, Rsa1.0_00551.1_g00016.1, Rsa1.0_00552.1_g00023.1, Rsa1.0_00556.1_g00013.1, Rsa1.0_00566.1_g00006.1, Rsa1.0_00566.1_g00013.1, Rsa1.0_00569.1_g00007.1, Rsa1.0_00575.1_g00006.1, Rsa1.0_00575.1_g00011.1, Rsa1.0_00576.1_g00001.1, Rsa1.0_00582.1_g00003.1, Rsa1.0_00582.1_g00008.1, Rsa1.0_00582.1_g00017.1, Rsa1.0_00591.1_g00004.1,
Rsa1.0_00591.1_g00005.1, Rsa1.0_00592.1_g00004.1, Rsa1.0_00596.1_g00003.1, Rsa1.0_00596.1_g00017.1, Rsa1.0_00602.1_g00013.1, Rsa1.0_00604.1_g00009.1, Rsa1.0_00604.1_g00010.1, Rsa1.0_00611.1_g00005.1, Rsa1.0_00612.1_g00007.1, Rsa1.0_00618.1_g00008.1, Rsa1.0_00621.1_g00002.1, Rsa1.0_00627.1_g00004.1, Rsa1.0_00627.1_g00005.1, Rsa1.0_00628.1_g00003.1, Rsa1.0_00628.1_g00025.1, Rsa1.0_00642.1_g00023.1, Rsa1.0_00645.1_g00032.1, Rsa1.0_00646.1_g00005.1, Rsa1.0_00650.1_g00005.1, Rsa1.0_00658.1_g00004.1, Rsa1.0_00673.1_g00012.1, Rsa1.0_00690.1_g00002.1, Rsa1.0_00697.1_g00005.1, Rsa1.0_00699.1_g00001.1, Rsa1.0_00705.1_g00003.1,
Rsa1.0_00706.1_g00019.1, Rsa1.0_00706.1_g00020.1, Rsa1.0_00722.1_g00019.1, Rsa1.0_00728.1_g00007.1, Rsa1.0_00734.1_g00007.1, Rsa1.0_00734.1_g00013.1, Rsa1.0_00739.1_g00002.1, Rsa1.0_00749.1_g00001.1, Rsa1.0_00761.1_g00002.1, Rsa1.0_00770.1_g00012.1, Rsa1.0_00779.1_g00003.1, Rsa1.0_00811.1_g00004.1, Rsa1.0_00817.1_g00014.1, Rsa1.0_00817.1_g00015.1, Rsa1.0_00823.1_g00002.1, Rsa1.0_00826.1_g00014.1, Rsa1.0_00826.1_g00015.1, Rsa1.0_00833.1_g00001.1, Rsa1.0_00839.1_g00005.1, Rsa1.0_00851.1_g00010.1, Rsa1.0_00852.1_g00005.1, Rsa1.0_00853.1_g00001.1, Rsa1.0_00859.1_g00007.1, Rsa1.0_00866.1_g00007.1, Rsa1.0_00866.1_g00011.1,
Rsa1.0_00867.1_g00005.1, Rsa1.0_00868.1_g00008.1, Rsa1.0_00869.1_g00009.1, Rsa1.0_00869.1_g00010.1, Rsa1.0_00877.1_g00005.1, Rsa1.0_00879.1_g00007.1, Rsa1.0_00882.1_g00004.1, Rsa1.0_00882.1_g00011.1, Rsa1.0_00884.1_g00004.1, Rsa1.0_00888.1_g00013.1, Rsa1.0_00890.1_g00018.1, Rsa1.0_00896.1_g00001.1, Rsa1.0_00896.1_g00007.1, Rsa1.0_00898.1_g00013.1, Rsa1.0_00899.1_g00007.1, Rsa1.0_00907.1_g00001.1, Rsa1.0_00910.1_g00008.1, Rsa1.0_00910.1_g00011.1, Rsa1.0_00911.1_g00004.1, Rsa1.0_00911.1_g00005.1, Rsa1.0_00920.1_g00017.1, Rsa1.0_00937.1_g00007.1, Rsa1.0_00940.1_g00002.1, Rsa1.0_00948.1_g00007.1, Rsa1.0_00952.1_g00005.1,
Rsa1.0_00955.1_g00006.1, Rsa1.0_00963.1_g00008.1, Rsa1.0_00976.1_g00010.1, Rsa1.0_00991.1_g00022.1, Rsa1.0_00991.1_g00023.1, Rsa1.0_01006.1_g00012.1, Rsa1.0_01022.1_g00009.1, Rsa1.0_01023.1_g00001.1, Rsa1.0_01023.1_g00004.1, Rsa1.0_01026.1_g00009.1, Rsa1.0_01026.1_g00015.1, Rsa1.0_01027.1_g00004.1, Rsa1.0_01043.1_g00003.1, Rsa1.0_01046.1_g00011.1, Rsa1.0_01047.1_g00007.1, Rsa1.0_01081.1_g00002.1, Rsa1.0_01088.1_g00007.1, Rsa1.0_01104.1_g00022.1, Rsa1.0_01104.1_g00023.1, Rsa1.0_01112.1_g00002.1, Rsa1.0_01112.1_g00006.1, Rsa1.0_01117.1_g00009.1, Rsa1.0_01117.1_g00010.1, Rsa1.0_01118.1_g00003.1, Rsa1.0_01126.1_g00002.1,
Rsa1.0_01130.1_g00007.1, Rsa1.0_01133.1_g00001.1, Rsa1.0_01137.1_g00007.1, Rsa1.0_01138.1_g00001.1, Rsa1.0_01140.1_g00008.1, Rsa1.0_01149.1_g00001.1, Rsa1.0_01149.1_g00013.1, Rsa1.0_01166.1_g00005.1, Rsa1.0_01182.1_g00013.1, Rsa1.0_01182.1_g00014.1, Rsa1.0_01194.1_g00005.1, Rsa1.0_01194.1_g00007.1, Rsa1.0_01207.1_g00005.1, Rsa1.0_01218.1_g00003.1, Rsa1.0_01237.1_g00004.1, Rsa1.0_01244.1_g00005.1, Rsa1.0_01249.1_g00016.1, Rsa1.0_01261.1_g00007.1, Rsa1.0_01263.1_g00006.1, Rsa1.0_01278.1_g00008.1, Rsa1.0_01281.1_g00003.1, Rsa1.0_01292.1_g00004.1, Rsa1.0_01293.1_g00001.1, Rsa1.0_01295.1_g00010.1, Rsa1.0_01308.1_g00008.1,
Rsa1.0_01308.1_g00009.1, Rsa1.0_01313.1_g00001.1, Rsa1.0_01322.1_g00003.1, Rsa1.0_01322.1_g00007.1, Rsa1.0_01323.1_g00005.1, Rsa1.0_01331.1_g00003.1, Rsa1.0_01337.1_g00003.1, Rsa1.0_01355.1_g00004.1, Rsa1.0_01355.1_g00013.1, Rsa1.0_01360.1_g00011.1, Rsa1.0_01384.1_g00007.1, Rsa1.0_01390.1_g00001.1, Rsa1.0_01390.1_g00004.1, Rsa1.0_01396.1_g00003.1, Rsa1.0_01409.1_g00004.1, Rsa1.0_01411.1_g00004.1, Rsa1.0_01411.1_g00005.1, Rsa1.0_01419.1_g00008.1, Rsa1.0_01424.1_g00001.1, Rsa1.0_01440.1_g00009.1, Rsa1.0_01441.1_g00005.1, Rsa1.0_01451.1_g00008.1, Rsa1.0_01452.1_g00007.1, Rsa1.0_01452.1_g00010.1, Rsa1.0_01453.1_g00006.1,
Rsa1.0_01461.1_g00005.1, Rsa1.0_01466.1_g00010.1, Rsa1.0_01476.1_g00007.1, Rsa1.0_01476.1_g00008.1, Rsa1.0_01484.1_g00008.1, Rsa1.0_01484.1_g00009.1, Rsa1.0_01485.1_g00003.1, Rsa1.0_01485.1_g00008.1, Rsa1.0_01492.1_g00008.1, Rsa1.0_01495.1_g00006.1, Rsa1.0_01495.1_g00007.1, Rsa1.0_01501.1_g00007.1, Rsa1.0_01512.1_g00007.1, Rsa1.0_01521.1_g00015.1, Rsa1.0_01521.1_g00016.1, Rsa1.0_01526.1_g00007.1, Rsa1.0_01527.1_g00003.1, Rsa1.0_01534.1_g00010.1, Rsa1.0_01540.1_g00008.1, Rsa1.0_01544.1_g00004.1, Rsa1.0_01546.1_g00005.1, Rsa1.0_01573.1_g00001.1, Rsa1.0_01573.1_g00002.1, Rsa1.0_01575.1_g00007.1, Rsa1.0_01579.1_g00005.1,
Rsa1.0_01580.1_g00006.1, Rsa1.0_01583.1_g00003.1, Rsa1.0_01602.1_g00007.1, Rsa1.0_01602.1_g00008.1, Rsa1.0_01602.1_g00009.1, Rsa1.0_01603.1_g00009.1, Rsa1.0_01616.1_g00005.1, Rsa1.0_01626.1_g00005.1, Rsa1.0_01641.1_g00011.1, Rsa1.0_01643.1_g00008.1, Rsa1.0_01646.1_g00005.1, Rsa1.0_01646.1_g00006.1, Rsa1.0_01651.1_g00007.1, Rsa1.0_01656.1_g00003.1, Rsa1.0_01666.1_g00002.1, Rsa1.0_01677.1_g00001.1, Rsa1.0_01679.1_g00003.1, Rsa1.0_01679.1_g00007.1, Rsa1.0_01692.1_g00004.1, Rsa1.0_01701.1_g00004.1, Rsa1.0_01719.1_g00002.1, Rsa1.0_01719.1_g00003.1, Rsa1.0_01719.1_g00004.1, Rsa1.0_01722.1_g00006.1, Rsa1.0_01749.1_g00006.1,
Rsa1.0_01763.1_g00001.1, Rsa1.0_01763.1_g00005.1, Rsa1.0_01781.1_g00002.1, Rsa1.0_01791.1_g00005.1, Rsa1.0_01827.1_g00005.1, Rsa1.0_01835.1_g00008.1, Rsa1.0_01838.1_g00007.1, Rsa1.0_01850.1_g00004.1, Rsa1.0_01853.1_g00003.1, Rsa1.0_01865.1_g00004.1, Rsa1.0_01865.1_g00005.1, Rsa1.0_01867.1_g00005.1, Rsa1.0_01880.1_g00005.1, Rsa1.0_01883.1_g00008.1, Rsa1.0_01884.1_g00004.1, Rsa1.0_01884.1_g00005.1, Rsa1.0_01895.1_g00004.1, Rsa1.0_01899.1_g00006.1, Rsa1.0_01941.1_g00006.1, Rsa1.0_01949.1_g00001.1, Rsa1.0_01951.1_g00009.1, Rsa1.0_01955.1_g00006.1, Rsa1.0_01966.1_g00001.1, Rsa1.0_01981.1_g00001.1, Rsa1.0_01981.1_g00005.1,
Rsa1.0_01988.1_g00001.1, Rsa1.0_01991.1_g00003.1, Rsa1.0_01992.1_g00004.1, Rsa1.0_01992.1_g00005.1, Rsa1.0_01998.1_g00004.1, Rsa1.0_02007.1_g00001.1, Rsa1.0_02008.1_g00007.1, Rsa1.0_02020.1_g00019.1, Rsa1.0_02027.1_g00003.1, Rsa1.0_02028.1_g00007.1, Rsa1.0_02041.1_g00010.1, Rsa1.0_02043.1_g00012.1, Rsa1.0_02068.1_g00011.1, Rsa1.0_02085.1_g00002.1, Rsa1.0_02118.1_g00006.1, Rsa1.0_02120.1_g00003.1, Rsa1.0_02144.1_g00004.1, Rsa1.0_02157.1_g00012.1, Rsa1.0_02168.1_g00001.1, Rsa1.0_02180.1_g00003.1, Rsa1.0_02185.1_g00003.1, Rsa1.0_02204.1_g00002.1, Rsa1.0_02209.1_g00005.1, Rsa1.0_02212.1_g00009.1, Rsa1.0_02213.1_g00004.1,
Rsa1.0_02220.1_g00003.1, Rsa1.0_02266.1_g00008.1, Rsa1.0_02268.1_g00002.1, Rsa1.0_02289.1_g00004.1, Rsa1.0_02313.1_g00001.1, Rsa1.0_02320.1_g00002.1, Rsa1.0_02329.1_g00003.1, Rsa1.0_02343.1_g00001.1, Rsa1.0_02346.1_g00005.1, Rsa1.0_02350.1_g00004.1, Rsa1.0_02359.1_g00001.1, Rsa1.0_02365.1_g00007.1, Rsa1.0_02371.1_g00003.1, Rsa1.0_02389.1_g00006.1, Rsa1.0_02407.1_g00004.1, Rsa1.0_02409.1_g00002.1, Rsa1.0_02431.1_g00002.1, Rsa1.0_02431.1_g00008.1, Rsa1.0_02454.1_g00004.1, Rsa1.0_02529.1_g00005.1, Rsa1.0_02532.1_g00003.1, Rsa1.0_02536.1_g00003.1, Rsa1.0_02544.1_g00008.1, Rsa1.0_02561.1_g00006.1, Rsa1.0_02588.1_g00002.1,
Rsa1.0_02588.1_g00003.1, Rsa1.0_02592.1_g00001.1, Rsa1.0_02596.1_g00004.1, Rsa1.0_02601.1_g00001.1, Rsa1.0_02606.1_g00006.1, Rsa1.0_02622.1_g00003.1, Rsa1.0_02642.1_g00004.1, Rsa1.0_02643.1_g00001.1, Rsa1.0_02655.1_g00005.1, Rsa1.0_02657.1_g00005.1, Rsa1.0_02668.1_g00001.1, Rsa1.0_02670.1_g00001.1, Rsa1.0_02672.1_g00003.1, Rsa1.0_02707.1_g00004.1, Rsa1.0_02707.1_g00005.1, Rsa1.0_02781.1_g00001.1, Rsa1.0_02786.1_g00004.1, Rsa1.0_02820.1_g00001.1, Rsa1.0_02823.1_g00001.1, Rsa1.0_02840.1_g00002.1, Rsa1.0_02867.1_g00003.1, Rsa1.0_02872.1_g00004.1, Rsa1.0_02896.1_g00005.1, Rsa1.0_02905.1_g00005.1, Rsa1.0_02910.1_g00005.1,
Rsa1.0_02922.1_g00001.1, Rsa1.0_02923.1_g00005.1, Rsa1.0_02923.1_g00006.1, Rsa1.0_02928.1_g00001.1, Rsa1.0_02939.1_g00005.1, Rsa1.0_02944.1_g00002.1, Rsa1.0_02975.1_g00005.1, Rsa1.0_02983.1_g00001.1, Rsa1.0_03019.1_g00003.1, Rsa1.0_03019.1_g00004.1, Rsa1.0_03028.1_g00002.1, Rsa1.0_03044.1_g00001.1, Rsa1.0_03105.1_g00002.1, Rsa1.0_03125.1_g00007.1, Rsa1.0_03131.1_g00002.1, Rsa1.0_03139.1_g00003.1, Rsa1.0_03149.1_g00004.1, Rsa1.0_03158.1_g00003.1, Rsa1.0_03165.1_g00004.1, Rsa1.0_03181.1_g00001.1, Rsa1.0_03225.1_g00003.1, Rsa1.0_03271.1_g00003.1, Rsa1.0_03279.1_g00004.1, Rsa1.0_03280.1_g00001.1, Rsa1.0_03280.1_g00005.1,
Rsa1.0_03290.1_g00003.1, Rsa1.0_03294.1_g00006.1, Rsa1.0_03309.1_g00001.1, Rsa1.0_03315.1_g00002.1, Rsa1.0_03319.1_g00001.1, Rsa1.0_03319.1_g00002.1, Rsa1.0_03366.1_g00004.1, Rsa1.0_03378.1_g00005.1, Rsa1.0_03381.1_g00004.1, Rsa1.0_03388.1_g00004.1, Rsa1.0_03391.1_g00003.1, Rsa1.0_03401.1_g00004.1, Rsa1.0_03410.1_g00004.1, Rsa1.0_03410.1_g00005.1, Rsa1.0_03412.1_g00003.1, Rsa1.0_03474.1_g00001.1, Rsa1.0_03477.1_g00001.1, Rsa1.0_03499.1_g00001.1, Rsa1.0_03521.1_g00009.1, Rsa1.0_03562.1_g00003.1, Rsa1.0_03572.1_g00003.1, Rsa1.0_03572.1_g00005.1, Rsa1.0_03601.1_g00004.1, Rsa1.0_03605.1_g00003.1, Rsa1.0_03606.1_g00002.1,
Rsa1.0_03620.1_g00002.1, Rsa1.0_03634.1_g00009.1, Rsa1.0_03636.1_g00003.1, Rsa1.0_03638.1_g00002.1, Rsa1.0_03662.1_g00001.1, Rsa1.0_03664.1_g00003.1, Rsa1.0_03664.1_g00004.1, Rsa1.0_03668.1_g00001.1, Rsa1.0_03670.1_g00001.1, Rsa1.0_03701.1_g00001.1, Rsa1.0_03701.1_g00004.1, Rsa1.0_03741.1_g00003.1, Rsa1.0_03750.1_g00002.1, Rsa1.0_03761.1_g00001.1, Rsa1.0_03774.1_g00004.1, Rsa1.0_03774.1_g00005.1, Rsa1.0_03779.1_g00001.1, Rsa1.0_03818.1_g00002.1, Rsa1.0_03818.1_g00003.1, Rsa1.0_03834.1_g00004.1, Rsa1.0_03842.1_g00003.1, Rsa1.0_03849.1_g00002.1, Rsa1.0_03863.1_g00005.1, Rsa1.0_03892.1_g00001.1, Rsa1.0_03892.1_g00002.1,
Rsa1.0_03953.1_g00003.1, Rsa1.0_04005.1_g00005.1, Rsa1.0_04067.1_g00001.1, Rsa1.0_04105.1_g00001.1, Rsa1.0_04116.1_g00004.1, Rsa1.0_04178.1_g00004.1, Rsa1.0_04218.1_g00008.1, Rsa1.0_04220.1_g00002.1, Rsa1.0_04238.1_g00003.1, Rsa1.0_04242.1_g00002.1, Rsa1.0_04266.1_g00002.1, Rsa1.0_04315.1_g00005.1, Rsa1.0_04315.1_g00006.1, Rsa1.0_04358.1_g00002.1, Rsa1.0_04369.1_g00004.1, Rsa1.0_04379.1_g00003.1, Rsa1.0_04405.1_g00003.1, Rsa1.0_04422.1_g00003.1, Rsa1.0_04422.1_g00004.1, Rsa1.0_04463.1_g00002.1, Rsa1.0_04482.1_g00001.1, Rsa1.0_04487.1_g00003.1, Rsa1.0_04497.1_g00003.1, Rsa1.0_04552.1_g00001.1, Rsa1.0_04569.1_g00002.1,
Rsa1.0_04573.1_g00004.1, Rsa1.0_04643.1_g00002.1, Rsa1.0_04651.1_g00002.1, Rsa1.0_04662.1_g00001.1, Rsa1.0_04662.1_g00004.1, Rsa1.0_04757.1_g00003.1, Rsa1.0_04761.1_g00003.1, Rsa1.0_04811.1_g00001.1, Rsa1.0_04859.1_g00001.1, Rsa1.0_04870.1_g00001.1, Rsa1.0_04894.1_g00003.1, Rsa1.0_04894.1_g00004.1, Rsa1.0_04944.1_g00001.1, Rsa1.0_04973.1_g00003.1, Rsa1.0_05015.1_g00001.1, Rsa1.0_05049.1_g00002.1, Rsa1.0_05053.1_g00001.1, Rsa1.0_05081.1_g00002.1, Rsa1.0_05081.1_g00003.1, Rsa1.0_05106.1_g00002.1, Rsa1.0_05122.1_g00004.1, Rsa1.0_05130.1_g00006.1, Rsa1.0_05181.1_g00005.1, Rsa1.0_05217.1_g00001.1, Rsa1.0_05217.1_g00007.1,
Rsa1.0_05354.1_g00001.1, Rsa1.0_05367.1_g00003.1, Rsa1.0_05418.1_g00001.1, Rsa1.0_05501.1_g00002.1, Rsa1.0_05606.1_g00002.1, Rsa1.0_05661.1_g00003.1, Rsa1.0_05661.1_g00004.1, Rsa1.0_05769.1_g00001.1, Rsa1.0_05785.1_g00001.1, Rsa1.0_05804.1_g00003.1, Rsa1.0_05864.1_g00003.1, Rsa1.0_05884.1_g00002.1, Rsa1.0_05884.1_g00003.1, Rsa1.0_05897.1_g00001.1, Rsa1.0_05906.1_g00003.1, Rsa1.0_05909.1_g00002.1, Rsa1.0_05934.1_g00001.1, Rsa1.0_06021.1_g00002.1, Rsa1.0_06034.1_g00001.1, Rsa1.0_06124.1_g00001.1, Rsa1.0_06165.1_g00004.1, Rsa1.0_06168.1_g00001.1, Rsa1.0_06303.1_g00004.1, Rsa1.0_06408.1_g00002.1, Rsa1.0_06488.1_g00005.1,
Rsa1.0_06489.1_g00002.1, Rsa1.0_06545.1_g00003.1, Rsa1.0_06570.1_g00003.1, Rsa1.0_06582.1_g00001.1, Rsa1.0_06599.1_g00001.1, Rsa1.0_06721.1_g00001.1, Rsa1.0_06737.1_g00002.1, Rsa1.0_06803.1_g00003.1, Rsa1.0_06807.1_g00001.1, Rsa1.0_06807.1_g00002.1, Rsa1.0_06819.1_g00001.1, Rsa1.0_06877.1_g00001.1, Rsa1.0_06940.1_g00002.1, Rsa1.0_06975.1_g00002.1, Rsa1.0_07996.1_g00002.1

Regulon: Rsa1.0_07144.1_g00001.1 targets
